One subsystem of KBase model GCF_000015005.1, a genome-scale metabolic model of Mycolicibacterium smegmatis MC2 155: 12 reactions and 11 genes.
The model file names no subsystems; reactions are grouped by the subsystem or pathway that their identifiers have in BiGG, VMH, KEGG or MetaCyc, so a group may be only a fragment of its pathway.

1. chorismate:L-glutamine aminotransferase, EC 2.6.1.85
   L-Glutamine + Chorismate <-> L-Glutamate + ADC  (cytosol)
   Genes: MSMEG_0029 or MSMEG_0029 or MSMEG_5446

2. 7,8-dihydropteroate:L-glutamate ligase (ADP-forming), EC 6.3.2.12, 6.3.2.17
   ATP + L-Glutamate + Dihydropteroate -> ADP + Phosphate + H+ + Dihydrofolate  (cytosol)

3. 4-amino-4-deoxychorismate pyruvate-lyase, EC 4.1.3.38
   ADC -> Pyruvate + H+ + ABEE  (cytosol)
   Genes: MSMEG_5795

4. 2-amino-4-hydroxy-6-hydroxymethyl-7,8-dihydropteridine-diphosphate:4-aminobenzoate 2-amino-4-hydroxydihydropteridine-6-methenyltransferase, EC 2.5.1.15
   ABEE + 2-Amino-4-hydroxy-6-hydroxymethyl-7-8-dihydropteridinediphosphate -> PPi + H+ + Dihydropteroate  (cytosol)
   Genes: MSMEG_6103

5. 2-amino-4-hydroxy-6-hydroxymethyl-7,8-dihydropteridine:4-aminobenzoate 2-amino-4-hydroxydihydropteridine-6-methenyltransferase, EC 2.5.1.15
   ABEE + 6-hydroxymethyl dihydropterin <-> H2O + Dihydropteroate  (cytosol)
   Genes: MSMEG_6103

6. GTP 8,9-hydrolase, EC 3.5.4.16
   H2O + GTP -> Formamidopyrimidine nucleoside triphosphate  (cytosol)
   Genes: MSMEG_6104

7. formamidopyrimidine nucleoside triphosphate amidohydrolase, EC 3.5.4.16
   H2O + Formamidopyrimidine nucleoside triphosphate <-> Formate + H+ + 2,5-Diaminopyrimidine nucleoside triphosphate  (cytosol)
   Genes: MSMEG_6104

8. 2,5-Diaminopyrimidine nucleoside triphosphate mutase, EC 3.5.4.16
   2,5-Diaminopyrimidine nucleoside triphosphate <-> 2,5-Diamino-6-(5'-triphosphoryl-3',4'-trihydroxy-2'-oxopentyl)- amino-4-oxopyrimidine  (cytosol)
   Genes: MSMEG_6104

9. 2-Amino-4-hydroxy-6-(erythro-1,2,3-trihydroxypropyl) dihydropteridine triphosphate hydrolase, EC 3.5.4.16
   2,5-Diamino-6-(5'-triphosphoryl-3',4'-trihydroxy-2'-oxopentyl)- amino-4-oxopyrimidine -> H2O + 7,8-Dihydroneopterin 3'-triphosphate  (cytosol)
   Genes: MSMEG_6104

10. 2-Amino-4-hydroxy-6-(erythro-1,2,3-trihydroxypropyl) dihydropteridine triphosphate phosphohydrolase (alkaline optimum), EC 3.1.3.1
   3 H2O + 7,8-Dihydroneopterin 3'-triphosphate -> 3 Phosphate + 3 H+ + Dihydroneopterin  (cytosol)
   Genes: MSMEG_5508 and MSMEG_2292 and MSMEG_1313 and MSMEG_1012

11. 2-amino-4-hydroxy-6-(D-erythro-1,2,3-trihydroxypropyl)-7,8-dihydropteridine glycolaldehyde-lyase, EC 4.1.2.25
   Dihydroneopterin <-> Glycolaldehyde + 6-hydroxymethyl dihydropterin  (cytosol)
   Genes: MSMEG_6102

12. ATP:2-amino-4-hydroxy-6-hydroxymethyl-7,8-dihydropteridine 6'-pyrophosphotransferase, EC 2.7.6.3
   ATP + 6-hydroxymethyl dihydropterin <-> AMP + H+ + 2-Amino-4-hydroxy-6-hydroxymethyl-7-8-dihydropteridinediphosphate  (cytosol)
   Genes: MSMEG_6101

Subsystem: Folate biosynthesis